Pathway: RNA polymerase - Methanolobus mangrovi
KEGG pathway mmav03020
Organism: Methanolobus mangrovi (Prokaryotes > Archaea > Methanobacteriota > Methanolobus)
Derived from the reference map by orthology, which does not show that the pathway is active here.
Class: Genetic Information Processing > Transcription

## Genes
rpoB (RE476_06735): DNA-directed RNA polymerase subunit B [K03044; EC 2.7.7.6]
RE476_06730: DNA-directed RNA polymerase subunit B'' [K03045; EC 2.7.7.6]
RE476_06740: DNA-directed RNA polymerase subunit A' [K03041; EC 2.7.7.6]
rpoA2 (RE476_06745): DNA-directed RNA polymerase subunit A'' [K03042; EC 2.7.7.6]
RE476_07220: DNA-directed RNA polymerase subunit D [K03047; EC 2.7.7.6]
RE476_12375: DNA-directed RNA polymerase subunit L [K03056; EC 2.7.7.6]
RE476_06535: DNA-directed RNA polymerase [K03049; EC 2.7.7.6]
RE476_01385: RNA polymerase Rpb4 family protein [K03051; EC 2.7.7.6]
RE476_06725: DNA-directed RNA polymerase subunit H [K03053; EC 2.7.7.6]
RE476_06040: DNA-directed RNA polymerase subunit K [K03055; EC 2.7.7.6]
RE476_06035: DNA-directed RNA polymerase subunit N [K03058; EC 2.7.7.6]
RE476_01140: DNA-directed RNA polymerase subunit P [K03059; EC 2.7.7.6]
